# Other types of O-glycan biosynthesis - Bradyrhizobium septentrionale
KEGG pathway bsep00514
Organism: Bradyrhizobium septentrionale (Prokaryotes > Bacteria > Alphaproteobacteria > Bradyrhizobium)
The steps and any description are KEGG's general ones. This genome's genes are matched to them by orthology.
Class: Metabolism > Glycan biosynthesis and metabolism

Reactions
Dolichyl phosphate D-mannose + [Protein]-L-serine <=> Dolichyl phosphate + G13027 (R07620, EC 2.4.1.109). Catalysed by dolichyl-phosphate-mannose-protein mannosyltransferase: HAP48_0007125.
